# Coenzyme metabolism > tetrapyrrol biosynthesis > 5-aminolevulinic acid formation > glutamyl-tRNA reductase regulation

Organism: Citrus clementina
Source: MapMan bin assignment (PLAZA 5.0)

Coenzyme metabolism > tetrapyrrol biosynthesis > 5-aminolevulinic acid formation > glutamyl-tRNA reductase regulation > regulatory factor (FLU) (1):
- LOC18036550 (protein FLUORESCENT IN BLUE LIGHT, chloroplastic)

Coenzyme metabolism > tetrapyrrol biosynthesis > 5-aminolevulinic acid formation > glutamyl-tRNA reductase regulation > regulatory factor (GluTRBP) (1):
- LOC18036751 (glutamyl-tRNA reductase-binding protein, chloroplastic)

Identifier: 7.12.1.3
Parent bin: Coenzyme metabolism > tetrapyrrol biosynthesis > 5-aminolevulinic acid formation
Child terms with annotated genes: Coenzyme metabolism > tetrapyrrol biosynthesis > 5-aminolevulinic acid formation > glutamyl-tRNA reductase regulation > regulatory factor (FLU) (1); Coenzyme metabolism > tetrapyrrol biosynthesis > 5-aminolevulinic acid formation > glutamyl-tRNA reductase regulation > regulatory factor (GluTRBP) (1)
